Organism: Luteibacter rhizovicinus. Proteins placed by automatic annotation (unreviewed entries).

Sub-pathway: ppGpp from GDP
Step 1 of 1: guanosine-3',5'-bis(diphosphate) 3'-diphosphatase (EC 3.1.7.2). Genes: EC912_108133 (A0A4V2W3I7)
  guanosine 3',5'-bis(diphosphate) + H2O = GDP + diphosphate + H(+) [RHEA:14253]

Pathway: ppGpp biosynthesis (purine metabolism) in Luteibacter rhizovicinus.
